Organism: Utricularia gibba
Source: MapMan bin assignment (PLAZA 5.0)

Genes assigned to this bin (1):
- unitig_744.g24164

MapMan bin: RNA processing > pre-mRNA splicing > U2-type-intron-specific major spliceosome > U2 small nuclear ribonucleoprotein particle (snRNP) > splicing factor 3B complex > component SF3B1
Identifier: 16.2.1.2.4.1
Parent bin: RNA processing > pre-mRNA splicing > U2-type-intron-specific major spliceosome > U2 small nuclear ribonucleoprotein particle (snRNP) > splicing factor 3B complex
